Protein biosynthesis > organelle machinery > mitochondrial ribosome > large ribosomal subunit proteome > component mtRPL23
Oryza sativa ssp. japonica, MapMan bin assignment (PLAZA 5.0)

Identifier: 17.7.1.1.22
Parent bin: Protein biosynthesis > organelle machinery > mitochondrial ribosome > large ribosomal subunit proteome

Genes assigned to this bin (2):
- Os03g0388366
- LOC4343020 (uncharacterized LOC4343020)
